MapMan bin: Protein modification > lipidation > glycophosphatidylinositol (GPI) anchor addition > GPI pre-assembly > GPI N-acetylglucosamine transferase complex > component PIG-Q
Species: Pisum sativum
Database: MapMan bin assignment (PLAZA 5.0)
Identifier: 18.3.4.1.1.5
Parent bin: Protein modification > lipidation > glycophosphatidylinositol (GPI) anchor addition > GPI pre-assembly > GPI N-acetylglucosamine transferase complex

Genes assigned to this bin (1):
- Psat3g075960
